MapMan bin: Cell division > cytokinesis > phragmoplast disassembly > Katanin ATP-dependent microtubule severing complex > regulatory component
Species: Cucumis sativus
Database: MapMan bin assignment (MapMan store resource 536)
Identifier: 13.4.4.2.2
Parent bin: Cell division > cytokinesis > phragmoplast disassembly > Katanin ATP-dependent microtubule severing complex

Genes assigned to this bin (2):
- csav3_1g011890
- csav3_5g029230
